A KEGG organism pathway
Organism: Komagataeibacter nataicola (Prokaryotes > Bacteria > Alphaproteobacteria > Komagataeibacter)
Genes are placed on KEGG's reference pathway by orthology. The organism may not use every step.

## Reaction sequence 1
Step 1: 5-Phospho-alpha-D-ribose 1-diphosphate + L-Glutamine => 5-Phosphoribosylamine. 5-Phosphoribosylamine + Diphosphate + L-Glutamate <=> L-Glutamine + 5-Phospho-alpha-D-ribose 1-diphosphate + H2O (R01072, EC 2.4.2.14). Catalysed by amidophosphoribosyltransferase: B0W47_10200.
Step 2: 5-Phosphoribosylamine => 5'-Phosphoribosylglycinamide. ATP + 5-Phosphoribosylamine + Glycine <=> ADP + Orthophosphate + 5'-Phosphoribosylglycinamide (R04144, EC 6.3.4.13). Catalysed by phosphoribosylamine---glycine ligase: B0W47_10180.
Step 3: 5'-Phosphoribosylglycinamide => 5'-Phosphoribosyl-N-formylglycinamide. 10-Formyltetrahydrofolate + 5'-Phosphoribosylglycinamide <=> Tetrahydrofolate + 5'-Phosphoribosyl-N-formylglycinamide (R04325, EC 2.1.2.2). Catalysed by phosphoribosylglycinamide formyltransferase 1: B0W47_13520.
Step 4: 5'-Phosphoribosyl-N-formylglycinamide => 2-(Formamido)-N1-(5'-phosphoribosyl)acetamidine. ATP + 5'-Phosphoribosyl-N-formylglycinamide + L-Glutamine + H2O <=> ADP + Orthophosphate + 2-(Formamido)-N1-(5'-phosphoribosyl)acetamidine + L-Glutamate (R04463, EC 6.3.5.3). Catalysed by phosphoribosylformylglycinamidine synthase subunit PurS: B0W47_03315; phosphoribosylformylglycinamidine synthase subunit PurQ / glutaminase: B0W47_03305; phosphoribosylformylglycinamidine synthase subunit PurL: B0W47_03300.
Step 5: 2-(Formamido)-N1-(5'-phosphoribosyl)acetamidine => Aminoimidazole ribotide. ATP + 2-(Formamido)-N1-(5'-phosphoribosyl)acetamidine <=> ADP + Orthophosphate + Aminoimidazole ribotide (R04208, EC 6.3.3.1). Catalysed by phosphoribosylformylglycinamidine cyclo-ligase: B0W47_13525.
Step 6: Aminoimidazole ribotide => 5-Carboxyamino-1-(5-phospho-D-ribosyl)imidazole. ATP + Aminoimidazole ribotide + HCO3- <=> ADP + Orthophosphate + 5-Carboxyamino-1-(5-phospho-D-ribosyl)imidazole (R07404, EC 6.3.4.18). Catalysed by 5-(carboxyamino)imidazole ribonucleotide synthase: B0W47_13655.
Step 7: 5-Carboxyamino-1-(5-phospho-D-ribosyl)imidazole <=> 1-(5-Phospho-D-ribosyl)-5-amino-4-imidazolecarboxylate (R07405, EC 5.4.99.18). Catalysed by 5-(carboxyamino)imidazole ribonucleotide mutase: B0W47_13660.
Step 8: 1-(5-Phospho-D-ribosyl)-5-amino-4-imidazolecarboxylate <=> 1-(5'-Phosphoribosyl)-5-amino-4-(N-succinocarboxamide)-imidazole. ATP + 1-(5-Phospho-D-ribosyl)-5-amino-4-imidazolecarboxylate + L-Aspartate <=> ADP + Orthophosphate + 1-(5'-Phosphoribosyl)-5-amino-4-(N-succinocarboxamide)-imidazole (R04591, EC 6.3.2.6). Catalysed by phosphoribosylaminoimidazole-succinocarboxamide synthase: B0W47_03320.
Step 9: 1-(5'-Phosphoribosyl)-5-amino-4-(N-succinocarboxamide)-imidazole <=> 1-(5'-Phosphoribosyl)-5-amino-4-imidazolecarboxamide. 1-(5'-Phosphoribosyl)-5-amino-4-(N-succinocarboxamide)-imidazole <=> Fumarate + 1-(5'-Phosphoribosyl)-5-amino-4-imidazolecarboxamide (R04559, EC 4.3.2.2). Catalysed by adenylosuccinate lyase: B0W47_03330.
Step 10: 1-(5'-Phosphoribosyl)-5-amino-4-imidazolecarboxamide => 1-(5'-Phosphoribosyl)-5-formamido-4-imidazolecarboxamide. 10-Formyltetrahydrofolate + 1-(5'-Phosphoribosyl)-5-amino-4-imidazolecarboxamide <=> Tetrahydrofolate + 1-(5'-Phosphoribosyl)-5-formamido-4-imidazolecarboxamide (R04560, EC 2.1.2.3). Catalysed by phosphoribosylaminoimidazolecarboxamide formyltransferase / IMP cyclohydrolase: B0W47_09105.
Step 11: 1-(5'-Phosphoribosyl)-5-formamido-4-imidazolecarboxamide <=> IMP. IMP + H2O <=> 1-(5'-Phosphoribosyl)-5-formamido-4-imidazolecarboxamide (R01127, EC 3.5.4.10). Catalysed by phosphoribosylaminoimidazolecarboxamide formyltransferase / IMP cyclohydrolase: B0W47_09105.

## Reaction sequence 2
Step 1: IMP => Xanthosine 5'-phosphate. IMP + NAD+ + H2O <=> Xanthosine 5'-phosphate + NADH + H+ (R01130, EC 1.1.1.205). Catalysed by IMP dehydrogenase: B0W47_03075.
Step 2: Xanthosine 5'-phosphate => GMP. ATP + Xanthosine 5'-phosphate + Ammonia <=> AMP + Diphosphate + GMP (R01230, EC 6.3.5.2). Catalysed by GMP synthase (glutamine-hydrolysing): B0W47_03495. Alternatively: ATP + Xanthosine 5'-phosphate + L-Glutamine + H2O <=> AMP + Diphosphate + GMP + L-Glutamate (R01231, EC 6.3.5.2). Catalysed by GMP synthase (glutamine-hydrolysing): B0W47_03495.
Step 3: GMP <=> GDP. ATP + GMP <=> ADP + GDP (R00332, EC 2.7.4.8). Catalysed by guanylate kinase: B0W47_09015.
Step 4: GDP <=> GTP. ATP + GDP <=> ADP + GTP (R00330, EC 2.7.4.6). Catalysed by nucleoside-diphosphate kinase: B0W47_13515.

## Reaction sequence 3
Step 1: IMP => N6-(1,2-Dicarboxyethyl)-AMP. GTP + IMP + L-Aspartate <=> GDP + Orthophosphate + N6-(1,2-Dicarboxyethyl)-AMP (R01135, EC 6.3.4.4). Catalysed by adenylosuccinate synthase: B0W47_12600.
Step 2: N6-(1,2-Dicarboxyethyl)-AMP => AMP. N6-(1,2-Dicarboxyethyl)-AMP <=> Fumarate + AMP (R01083, EC 4.3.2.2). Catalysed by adenylosuccinate lyase: B0W47_03330.
Step 3: AMP <=> ADP. ATP + AMP <=> 2 ADP (R00127, EC 2.7.4.3). Catalysed by adenylate kinase: B0W47_04960.
Step 4: ADP <=> ATP. ATP + NDP <=> ADP + Nucleoside triphosphate (R00331, EC 2.7.4.6). Catalysed by nucleoside-diphosphate kinase: B0W47_13515.

## Reaction sequence 4
Step 1: ADP => dADP. dADP + Thioredoxin disulfide + H2O <=> Thioredoxin + ADP (R02017, EC 1.17.4.1). Catalysed by ribonucleoside-diphosphate reductase alpha chain: B0W47_03020, B0W47_11460; ribonucleoside-diphosphate reductase beta chain: B0W47_03885.
Step 2: dADP <=> dATP. ATP + dADP <=> ADP + dATP (R01137, EC 2.7.4.6). Catalysed by nucleoside-diphosphate kinase: B0W47_13515.
Step 3: New starting compound: GDP => dGDP. dGDP + Thioredoxin disulfide + H2O <=> GDP + Thioredoxin (R02019, EC 1.17.4.1). Catalysed by ribonucleoside-diphosphate reductase alpha chain: B0W47_03020, B0W47_11460; ribonucleoside-diphosphate reductase beta chain: B0W47_03885.
Step 4: dGDP <=> dGTP. ATP + dGDP <=> ADP + dGTP (R01857, EC 2.7.4.6). Catalysed by nucleoside-diphosphate kinase: B0W47_13515.
Step 5: New starting compound: CDP => dCDP. dCDP + Thioredoxin disulfide + H2O <=> Thioredoxin + CDP (R02024, EC 1.17.4.1). Catalysed by ribonucleoside-diphosphate reductase alpha chain: B0W47_03020, B0W47_11460; ribonucleoside-diphosphate reductase beta chain: B0W47_03885.
Step 6: dCDP => dCTP. ATP + dCDP <=> ADP + dCTP (R02326, EC 2.7.4.6). Catalysed by nucleoside-diphosphate kinase: B0W47_13515.
Step 7: New starting compound: UDP => dUDP. dUDP + Thioredoxin disulfide + H2O <=> Thioredoxin + UDP (R02018, EC 1.17.4.1). Catalysed by ribonucleoside-diphosphate reductase alpha chain: B0W47_03020, B0W47_11460; ribonucleoside-diphosphate reductase beta chain: B0W47_03885.
Step 8: dUDP => dUTP. ATP + dUDP <=> ADP + dUTP (R02331, EC 2.7.4.6). Catalysed by nucleoside-diphosphate kinase: B0W47_13515.

## Reaction sequence 5 (genes listed for only part of it)
Step 1: Xanthine => Urate. Xanthine + NAD+ + H2O <=> Urate + NADH + H+ (R02103, EC 1.17.1.4). Catalysed by xanthine dehydrogenase YagR molybdenum-binding subunit: B0W47_08515; xanthine dehydrogenase YagS FAD-binding subunit: B0W47_08510; xanthine dehydrogenase small subunit: B0W47_13550; xanthine dehydrogenase large subunit: B0W47_13555; xanthine dehydrogenase YagT iron-sulfur-binding subunit: B0W47_08505.
Step 2: Urate => 5-Hydroxyisourate. Urate + NADH + H+ + Oxygen <=> 5-Hydroxyisourate + NAD+ + H2O (R09514, EC 1.14.13.113). Catalysed by FAD-dependent urate hydroxylase: B0W47_14135, B0W47_13570, B0W47_16505.
Step 3: 5-Hydroxyisourate => 5-Hydroxy-2-oxo-4-ureido-2,5-dihydro-1H-imidazole-5-carboxylate. 5-Hydroxyisourate + H2O <=> 5-Hydroxy-2-oxo-4-ureido-2,5-dihydro-1H-imidazole-5-carboxylate (R06601, EC 3.5.2.17). Catalysed by 5-hydroxyisourate hydrolase: B0W47_13610.
Step 4: 5-Hydroxy-2-oxo-4-ureido-2,5-dihydro-1H-imidazole-5-carboxylate => (S)-Allantoin. 5-Hydroxy-2-oxo-4-ureido-2,5-dihydro-1H-imidazole-5-carboxylate <=> (S)-Allantoin + CO2 (R06604, EC 4.1.1.97). Catalysed by 2-oxo-4-hydroxy-4-carboxy-5-ureidoimidazoline decarboxylase: B0W47_13605.
Step 5: (S)-Allantoin <=> Allantoate. (S)-Allantoin + H2O <=> Allantoate (R02425, EC 3.5.2.5). Catalysed by allantoinase: B0W47_13600.
Step 6: Allantoate <=> Urea. Reaction R02422. No gene is listed for this step.

## Reaction sequence 6 (genes listed for only part of it)
Step 1: AMP => IMP. Reaction R00181. No gene is listed for this step.
Step 2: IMP => Inosine. Reaction R01126. No gene is listed for this step.
Step 3: From the substrate of step 1: AMP => Adenosine. Reaction R00183. No gene is listed for this step.
Step 4: Adenosine => Inosine. Adenosine + H2O <=> Inosine + Ammonia (R01560, EC 3.5.4.4). Catalysed by purine-nucleoside/S-methyl-5'-thioadenosine phosphorylase / adenosine deaminase: B0W47_11600.
Step 5: Inosine <=> Hypoxanthine. Inosine + Orthophosphate <=> Hypoxanthine + alpha-D-Ribose 1-phosphate (R01863, EC 2.4.2.1). Catalysed by purine-nucleoside/S-methyl-5'-thioadenosine phosphorylase / adenosine deaminase: B0W47_11600.
Step 6: Hypoxanthine => Xanthine. Hypoxanthine + NAD+ + H2O <=> Xanthine + NADH + H+ (R01768, EC 1.17.1.4). Catalysed by xanthine dehydrogenase YagR molybdenum-binding subunit: B0W47_08515; xanthine dehydrogenase YagS FAD-binding subunit: B0W47_08510; xanthine dehydrogenase small subunit: B0W47_13550; xanthine dehydrogenase large subunit: B0W47_13555; xanthine dehydrogenase YagT iron-sulfur-binding subunit: B0W47_08505.
Step 7: Xanthine => Urate. Reaction R02103 (B0W47_08515, B0W47_08510, B0W47_13550, B0W47_13555, B0W47_08505), as in step 1 of reaction sequence 5.

## Reaction sequence 7 (genes listed for only part of it)
Step 1: GMP => Guanosine. Reaction R01227. No gene is listed for this step.
Step 2: Guanosine <=> Guanine. Guanosine + Orthophosphate <=> Guanine + alpha-D-Ribose 1-phosphate (R02147, EC 2.4.2.1). Catalysed by purine-nucleoside/S-methyl-5'-thioadenosine phosphorylase / adenosine deaminase: B0W47_11600.
Step 3: Guanine => Xanthine. Guanine + H2O <=> Xanthine + Ammonia (R01676, EC 3.5.4.3). Catalysed by guanine deaminase: B0W47_03575.
Step 4: Xanthine => Urate. Reaction R02103 (B0W47_08515, B0W47_08510, B0W47_13550, B0W47_13555, B0W47_08505), as in step 1 of reaction sequence 5.

## Further reactions
D-Ribose 5-phosphate => 5-Phospho-alpha-D-ribose 1-diphosphate. ATP + D-Ribose 5-phosphate <=> AMP + 5-Phospho-alpha-D-ribose 1-diphosphate (R01049, EC 2.7.6.1). Catalysed by ribose-phosphate pyrophosphokinase: B0W47_11610.
1-(5'-Phosphoribosyl)-5-amino-4-imidazolecarboxamide <=> 5-Amino-4-imidazolecarboxyamide. 1-(5'-Phosphoribosyl)-5-amino-4-imidazolecarboxamide + Diphosphate <=> 5-Amino-4-imidazolecarboxyamide + 5-Phospho-alpha-D-ribose 1-diphosphate (R04378, EC 2.4.2.7). Catalysed by adenine phosphoribosyltransferase: B0W47_09655.
AMP => Adenine. AMP + H2O <=> Adenine + D-Ribose 5-phosphate (R00182, EC 3.2.2.4). Catalysed by AMP nucleosidase: B0W47_08000.
Adenine => Hypoxanthine. Adenine + H2O <=> Hypoxanthine + Ammonia (R01244, EC 3.5.4.2). Catalysed by adenine deaminase: B0W47_10100.
dAMP <=> dADP. ATP + dAMP <=> ADP + dADP (R01547, EC 2.7.4.3). Catalysed by adenylate kinase: B0W47_04960.
AMP <=> Adenine. AMP + Diphosphate <=> Adenine + 5-Phospho-alpha-D-ribose 1-diphosphate (R00190, EC 2.4.2.7). Catalysed by adenine phosphoribosyltransferase: B0W47_09655.
Adenosine <=> Adenine. Adenosine + Orthophosphate <=> Adenine + alpha-D-Ribose 1-phosphate (R01561, EC 2.4.2.1). Catalysed by purine-nucleoside/S-methyl-5'-thioadenosine phosphorylase / adenosine deaminase: B0W47_11600.
Xanthine => Xanthosine 5'-phosphate. Xanthosine 5'-phosphate + Diphosphate <=> Xanthine + 5-Phospho-alpha-D-ribose 1-diphosphate (R02142, EC 2.4.2.22). Catalysed by xanthine phosphoribosyltransferase: B0W47_03830.
(S)-Allantoin <=> (R)(-)-Allantoin (R03925, EC 5.1.99.3). Catalysed by allantoin racemase: B0W47_14280.
Allantoate => (S)-Ureidoglycine. Allantoate + H2O <=> (S)-Ureidoglycine + Ammonia + CO2 (R02423, EC 3.5.3.9). Catalysed by allantoate deiminase: B0W47_13590.
Urea => HCO3- + Ammonia. Urea + 2 H2O <=> HCO3- + 2 Ammonia (R13420, EC 3.5.1.5). Catalysed by urease subunit alpha: B0W47_16435; urease subunit beta: B0W47_16430; urease subunit gamma: B0W47_16425.
Oxamate => Oxalate + Ammonia. Oxamate + H2O <=> Oxalate + Ammonia (R11617, EC 3.5.1.126). Catalysed by oxamate amidohydrolase: B0W47_13585.
(S)-Ureidoglycine => Glycine + Oxalureate. (S)-Ureidoglycine + Glyoxylate <=> Glycine + Oxalureate (R10908, EC 2.6.1.112). Catalysed by (S)-ureidoglycine---glyoxylate transaminase: B0W47_13595.
ATP => AMP. ATP + H2O <=> AMP + Diphosphate (R00087, EC 3.6.1.9). Catalysed by nucleoside triphosphate diphosphatase: B0W47_12575.
ATP => 3',5'-Cyclic AMP. ATP <=> 3',5'-Cyclic AMP + Diphosphate (R00089, EC 4.6.1.1). Catalysed by adenylate cyclase: B0W47_14760.
Guanine => GMP. GMP + Diphosphate <=> Guanine + 5-Phospho-alpha-D-ribose 1-diphosphate (R01229, EC 2.4.2.22). Catalysed by xanthine phosphoribosyltransferase: B0W47_03830.
dGTP => dGMP. dGTP + H2O <=> dGMP + Diphosphate (R01855, EC 3.6.1.-). Catalysed by XTP/dITP diphosphohydrolase: B0W47_09790.
dGMP <=> dGDP. ATP + dGMP <=> ADP + dGDP (R02090, EC 2.7.4.8). Catalysed by guanylate kinase: B0W47_09015.
N6-Succino-2-amino-2'-deoxyadenylate => dZMP. N6-Succino-2-amino-2'-deoxyadenylate <=> dZMP + Fumarate (R12851, EC 4.3.2.2). Catalysed by adenylosuccinate lyase: B0W47_03330.
dZMP => dZDP. dZMP + ATP <=> dZDP + ADP (R12852, EC 2.7.4.8). Catalysed by guanylate kinase: B0W47_09015.
dZDP => dZTP. dZDP + ATP <=> dZTP + ADP (R12853, EC 2.7.4.6). Catalysed by nucleoside-diphosphate kinase: B0W47_13515.
dGTP => Deoxyguanosine. dGTP + H2O <=> Deoxyguanosine + Triphosphate (R01856, EC 3.1.5.1). Catalysed by dGTPase: B0W47_01515.
GTP => GMP. GTP + H2O <=> GMP + Diphosphate (R00426, EC 3.6.1.9). Catalysed by nucleoside triphosphate diphosphatase: B0W47_12575.
GTP => Guanosine 3'-diphosphate 5'-triphosphate. ATP + GTP <=> AMP + Guanosine 3'-diphosphate 5'-triphosphate (R00429, EC 2.7.6.5). Catalysed by GTP diphosphokinase / guanosine-3',5'-bis(diphosphate) 3'-diphosphatase: B0W47_12965.
Guanosine 3'-diphosphate 5'-triphosphate <=> Guanosine 3',5'-bis(diphosphate). Guanosine 3'-diphosphate 5'-triphosphate + H2O <=> Guanosine 3',5'-bis(diphosphate) + Orthophosphate (R03409, EC 3.6.1.11, 3.6.1.40). Catalysed by exopolyphosphatase / guanosine-5'-triphosphate,3'-diphosphate pyrophosphatase: B0W47_13540, B0W47_02840.
Guanosine 3',5'-bis(diphosphate) <=> GDP. Guanosine 3',5'-bis(diphosphate) + H2O <=> GDP + Diphosphate (R00336, EC 3.1.7.2). Catalysed by GTP diphosphokinase / guanosine-3',5'-bis(diphosphate) 3'-diphosphatase: B0W47_12965.
GTP => 3',5'-Cyclic GMP. GTP <=> 3',5'-Cyclic GMP + Diphosphate (R00434, EC 4.6.1.1). Catalysed by adenylate cyclase: B0W47_14760.
IDP <=> ITP. ATP + IDP <=> ADP + ITP (R00722, EC 2.7.4.6). Catalysed by nucleoside-diphosphate kinase: B0W47_13515.
ITP => IMP. ITP + H2O <=> IMP + Diphosphate (R00720, EC 3.6.1.66). Catalysed by XTP/dITP diphosphohydrolase: B0W47_09790; nucleoside triphosphate diphosphatase: B0W47_12575.
ADP-ribose => alpha-D-Ribose 1-phosphate. ADP-ribose + H2O <=> alpha-D-Ribose 1-phosphate + AMP (R01885, EC 3.6.1.21). Catalysed by ADP-sugar diphosphatase: B0W47_00465.
alpha-D-Ribose 1-phosphate <=> D-Ribose 5-phosphate (R01057, EC 5.4.2.2). Catalysed by phosphoglucomutase: B0W47_02175.
XTP => Xanthosine 5'-phosphate. XTP + H2O <=> Xanthosine 5'-phosphate + Diphosphate (R02720, EC 3.6.1.66). Catalysed by XTP/dITP diphosphohydrolase: B0W47_09790.
dIDP <=> dITP. ATP + dIDP <=> ADP + dITP (R03530, EC 2.7.4.6). Catalysed by nucleoside-diphosphate kinase: B0W47_13515.
dITP => 2'-Deoxyinosine 5'-phosphate. dITP + H2O <=> 2'-Deoxyinosine 5'-phosphate + Diphosphate (R03531, EC 3.6.1.66). Catalysed by XTP/dITP diphosphohydrolase: B0W47_09790.
2',3'-Cyclic AMP => 3'-AMP. 2',3'-Cyclic AMP + H2O <=> 3'-AMP (R03537, EC 3.1.4.16). Catalysed by 2',3'-cyclic-nucleotide 2'-phosphodiesterase: B0W47_08005.
2',3'-Cyclic GMP => Guanosine 3'-phosphate. 2',3'-Cyclic GMP + H2O <=> Guanosine 3'-phosphate (R05135, EC 3.1.4.16). Catalysed by 2',3'-cyclic-nucleotide 2'-phosphodiesterase: B0W47_08005.
Sulfate => Adenylyl sulfate. ATP + Sulfate <=> Diphosphate + Adenylyl sulfate (R00529, EC 2.7.7.4). Catalysed by bifunctional enzyme CysN/CysC: B0W47_02390; sulfate adenylyltransferase subunit 2: B0W47_02395.
Adenylyl sulfate => 3'-Phosphoadenylyl sulfate. ATP + Adenylyl sulfate <=> ADP + 3'-Phosphoadenylyl sulfate (R00509, EC 2.7.1.25). Catalysed by bifunctional enzyme CysN/CysC: B0W47_02390.

The pathway described above: Purine metabolism - Komagataeibacter nataicola
KEGG pathway kna00230
Class: Metabolism > Nucleotide metabolism

## Modules complete in this genome
De novo purine biosynthesis, PRPP + glutamine => IMP (M00048)
Adenine ribonucleotide biosynthesis, IMP => ADP,ATP (M00049)
Guanine ribonucleotide biosynthesis, IMP => GDP,GTP (M00050)
Deoxyribonucleotide biosynthesis, ADP/GDP/CDP/UDP => dATP/dGTP/dCTP/dUTP (M00053)
PRPP biosynthesis, ribose-5P => PRPP (M00005)
